Organism: Geobacillus stearothermophilus. Proteins placed by automatic annotation (unreviewed entries).

Sub-pathway: malonyl-CoA from acetyl-CoA
Step 1 of 1: acetyl-CoA carboxytransferase (EC 2.1.3.15). Genes: Q05914
  N(6)-carboxybiotinyl-L-lysyl-[protein] + acetyl-CoA = N(6)-biotinyl-L-lysyl-[protein] + malonyl-CoA [RHEA:54728]

Pathway: malonyl-CoA biosynthesis (lipid metabolism) in Geobacillus stearothermophilus.
